Nucleotide Salvage Pathway in Arcanobacterium urinimassiliense Marseille P3248
Subsystem of EMBL GEMs Arcanobacterium urinimassiliense Marseille P3248, a genome-scale metabolic model of Arcanobacterium urinimassiliense Marseille P3248. It holds 52 reactions and 27 genes.
The model file names no subsystems; reactions are grouped by the subsystem or pathway that their identifiers have in BiGG, VMH, KEGG or MetaCyc, so a group may be only a fragment of its pathway.

1. Adenosine deaminase (ADA), EC 3.5.4.4
   Adenosine + H+ + H2O → Inosine + Ammonium  (cytosol)
   Genes: WP_073996020.1 or WP_073996749.1

2. Purine-nucleoside phosphorylase (Inosine) (PUNP5), EC 2.4.2.15
   Inosine + Phosphate ⇌ Hypoxanthine + Alpha-D-Ribose 1-phosphate  (cytosol)

3. Hypoxanthine phosphoribosyltransferase (Hypoxanthine) (HXPRT), EC 2.4.2.8
   Hypoxanthine + 5-Phospho-alpha-D-ribose 1-diphosphate → IMP + Diphosphate  (cytosol)
   Genes: WP_073996737.1

4. Purine-nucleoside phosphorylase (Deoxyinosine) (PUNP6), EC 2.4.2.4
   Deoxyinosine + Phosphate ⇌ 2-Deoxy-D-ribose 1-phosphate + Hypoxanthine  (cytosol)

5. Pyrimidine-nucleoside phosphorylase (uracil) (PYNP2r), EC 2.4.2.3
   Phosphate + Uridine ⇌ Alpha-D-Ribose 1-phosphate + Uracil  (cytosol)

6. Uracil phosphoribosyltransferase (UPPRT), EC 2.4.2.9
   5-Phospho-alpha-D-ribose 1-diphosphate + Uracil → Diphosphate + UMP  (cytosol)
   Genes: WP_073996885.1

7. UMP kinase (UMPK), EC 2.7.4.4
   ATP + UMP ⇌ ADP + UDP  (cytosol)
   Genes: WP_073996158.1 or WP_073996372.1 or WP_073996729.1

8. Adenine deaminase (ADD), EC 3.5.4.2
   Adenine + H+ + H2O → Hypoxanthine + Ammonium  (cytosol)
   Genes: WP_073996750.1

9. Adenylate kinase (ADK1), EC 2.7.4.3
   AMP + ATP ⇌ 2 ADP  (cytosol)
   Genes: WP_073996053.1

10. Adentylate kinase (GTP) (ADK3), EC 2.7.4.4
   AMP + GTP ⇌ ADP + GDP  (cytosol)
   Genes: WP_073996053.1 or WP_073996391.1

11. Adenosine kinase (ADNK1), EC 2.7.1.74
   Adenosine + ATP → ADP + AMP + H+  (cytosol)
   Genes: WP_073996053.1

12. Adenine phosphoribosyltransferase (ADPT), EC 2.4.2.8
   Adenine + 5-Phospho-alpha-D-ribose 1-diphosphate → AMP + Diphosphate  (cytosol)
   Genes: WP_073996419.1

13. ATP amine hydrolysis (spontaneous) (ATPHs), EC 3.5.4.18
   ATP + H+ + H2O → ITP + Ammonium  (cytosol)
   Genes: none (spontaneous)

14. Adentylate kinase (ITP) (ADK4)
   AMP + ITP ⇌ ADP + IDP  (cytosol)
   Genes: WP_073996053.1

15. Nucleoside-triphosphatase (ITP) (NTP10), EC 3.6.1.5
   H2O + ITP → H+ + IDP + Phosphate  (cytosol)
   Genes: WP_073996689.1

16. Nucleoside triphosphate pyrophosphorylase (itp) (NTPP9), EC 3.6.1.8
   H2O + ITP → H+ + IMP + Diphosphate  (cytosol)
   Genes: WP_073996245.1

17. Cytosine deaminase (CSND), EC 3.5.4.1
   Cytosine + H+ + H2O → Ammonium + Uracil  (cytosol)
   Genes: WP_073996925.1 or WP_073997048.1

18. Cytidylate kinase (CMP) (CYTK1), EC 2.7.4.25
   ATP + CMP ⇌ ADP + CDP  (cytosol)
   Genes: WP_073996372.1 or WP_073996729.1

19. Nucleoside-diphosphate kinase (ATP:CDP) (NDPK3), EC 2.7.4.6
   ATP + CDP ⇌ ADP + CTP  (cytosol)
   Genes: WP_073996139.1

20. Nucleoside-triphosphatase (CTP) (NTP5), EC 3.6.1.5
   CTP + H2O → CDP + H+ + Phosphate  (cytosol)
   Genes: WP_073996689.1

21. Ribonucleoside-diphosphate reductase (CDP) (RNDR3), EC 1.17.4.1
   CDP + Reduced thioredoxin → DCDP + H2O + Oxidized thioredoxin  (cytosol)
   Genes: WP_073996531.1 or (WP_073995904.1 and WP_073995905.1)

22. Cytidylate kinase (dCMP) (CYTK2), EC 2.7.4.25
   ATP + DCMP ⇌ ADP + DCDP  (cytosol)
   Genes: WP_073996372.1

23. Nucleoside-diphosphate kinase (ATP:dCDP) (NDPK7), EC 2.7.4.6
   ATP + DCDP ⇌ ADP + DCTP  (cytosol)
   Genes: WP_073996139.1

24. DCTP deaminase (DCTPD), EC 3.5.4.13
   DCTP + H+ + H2O → DUTP + Ammonium  (cytosol)
   Genes: WP_073996812.1

25. Nucleoside-diphosphate kinase (ATP:dUDP) (NDPK6), EC 2.7.4.6
   ATP + DUDP ⇌ ADP + DUTP  (cytosol)
   Genes: WP_073996139.1

26. Ribonucleoside triphosphate reductase  CTP (RNTR3), EC 1.17.4.2
   CTP + Reduced thioredoxin → DCTP + H2O + Oxidized thioredoxin  (cytosol)
   Genes: WP_073995918.1

27. Deoxyadenosine deaminase (DADA), EC 3.5.4.4
   Deoxyadenosine + H+ + H2O → Deoxyinosine + Ammonium  (cytosol)
   Genes: WP_073996020.1 or WP_073996749.1

28. Deoxyadenylate kinase (DADK), EC 2.7.4.3
   ATP + DAMP ⇌ ADP + DADP  (cytosol)
   Genes: WP_073996053.1 or WP_084790031.1

29. Nucleoside-diphosphate kinase (ATP:dADP) (NDPK8), EC 2.7.4.6
   ATP + DADP ⇌ ADP + DATP  (cytosol)
   Genes: WP_073996139.1

30. Deoxyguanylate kinase (dGMP:ATP) (DGK1), EC 2.7.4.8
   ATP + DGMP ⇌ ADP + DGDP  (cytosol)
   Genes: WP_073996391.1

31. Nucleoside-diphosphate kinase (ATP:dGDP) (NDPK5), EC 2.7.4.6
   ATP + DGDP ⇌ ADP + DGTP  (cytosol)
   Genes: WP_073996139.1

32. Nucleoside triphosphate tripolyhydrolase (NTPTP1), EC 3.1.5.1
   DGTP + H2O → Deoxyguanosine + Inorganic triphosphate  (cytosol)
   Genes: WP_084789861.1

33. GTP diphosphohydrolase (GTPH1), EC 3.6.1.5
   GTP + 2 H2O → GMP + 2 H+ + 2 Phosphate  (cytosol)
   Genes: WP_084789906.1

34. Guanylate kinase (GMP:ATP) (GK1), EC 2.7.4.8
   ATP + GMP ⇌ ADP + GDP  (cytosol)
   Genes: WP_073996391.1

35. GTP amine hydrolysis (spontaneous) (GTPHs)
   GTP + H+ + H2O → Ammonium + XTP  (cytosol)
   Genes: none (spontaneous)

36. Nucleoside triphosphate pyrophosphorylase (xtp) (NTPP11), EC 3.6.1.66
   H2O + XTP → H+ + Diphosphate + Xanthosine 5'-phosphate  (cytosol)
   Genes: WP_073996245.1

37. Guanine phosphoribosyltransferase (GUAPRT), EC 2.4.2.8
   Guanine + 5-Phospho-alpha-D-ribose 1-diphosphate → GMP + Diphosphate  (cytosol)
   Genes: WP_073996737.1

38. Nucleoside-diphosphate kinase (ATP:GDP) (NDPK1), EC 2.7.4.6
   ATP + GDP ⇌ ADP + GTP  (cytosol)
   Genes: WP_073996139.1

39. Nucleoside-diphosphate kinase (ATP:UDP) (NDPK2), EC 2.7.4.6
   ATP + UDP ⇌ ADP + UTP  (cytosol)
   Genes: WP_073996139.1

40. Ribonucleoside triphosphate reductase  UTP (RNTR4), EC 1.17.4.2
   Reduced thioredoxin + UTP → DUTP + H2O + Oxidized thioredoxin  (cytosol)
   Genes: WP_073995918.1

41. Nicotinate-nucleotide adenylyltransferase (NNATr), EC 2.7.7.18
   ATP + H+ + Nicotinate D-ribonucleotide ⇌ Deamino-NAD+ + Diphosphate  (cytosol)
   Genes: WP_084790061.1

42. Nucleoside-triphosphatase (GTP) (NTP3), EC 3.6.5.6
   GTP + H2O → GDP + H+ + Phosphate  (cytosol)
   Genes: WP_073996689.1

43. Nucleoside triphosphate tripolyhydrolase (NTPTP2)
   GTP + H2O → Guanosine + Inorganic triphosphate  (cytosol)
   Genes: WP_084789861.1

44. Ribonucleoside-diphosphate reductase (ADP) (RNDR1), EC 1.17.4.1
   ADP + Reduced thioredoxin → DADP + H2O + Oxidized thioredoxin  (cytosol)
   Genes: WP_073996531.1

45. Ribonucleoside-diphosphate reductase (GDP) (RNDR2), EC 1.17.4.1
   GDP + Reduced thioredoxin → DGDP + H2O + Oxidized thioredoxin  (cytosol)
   Genes: WP_073996531.1 or (WP_073995904.1 and WP_073995905.1)

46. Ribonucleoside-diphosphate reductase (UDP) (RNDR4), EC 1.17.4.1
   Reduced thioredoxin + UDP → DUDP + H2O + Oxidized thioredoxin  (cytosol)
   Genes: WP_073996531.1

47. Uridylate kinase (dUMP) (URIDK2r), EC 2.7.4.9
   ATP + DUMP ⇌ ADP + DUDP  (cytosol)
   Genes: WP_073996372.1

48. Ribonucleoside triphosphate reductase  ATP (RNTR1), EC 1.17.4.2
   ATP + Reduced thioredoxin → DATP + H2O + Oxidized thioredoxin  (cytosol)
   Genes: WP_073995918.1

49. Ribonucleoside triphosphate reductase  GTP (RNTR2), EC 1.17.4.2
   GTP + Reduced thioredoxin → DGTP + H2O + Oxidized thioredoxin  (cytosol)
   Genes: WP_073995918.1

50. Thymidylate synthase (TMDS), EC 2.1.1.45
   DUMP + 5,10-Methylenetetrahydrofolate → 7,8-Dihydrofolate + DTMP  (cytosol)
   Genes: WP_073996640.1

51. DTMP kinase (DTMPK), EC 2.7.4.9
   ATP + DTMP ⇌ ADP + DTDP  (cytosol)
   Genes: WP_073996859.1

52. Nucleoside-diphosphate kinase (ATP:dTDP) (NDPK4), EC 2.7.4.6
   ATP + DTDP ⇌ ADP + DTTP  (cytosol)
   Genes: WP_073996139.1

Genes: WP_073996020.1, WP_073996749.1, WP_073996750.1, WP_073996053.1, WP_073996391.1, WP_073996419.1, WP_073996925.1, WP_073997048.1, WP_073996372.1, WP_073996729.1, WP_084790031.1, WP_073996812.1, WP_073996859.1, WP_084789906.1, WP_073996737.1, WP_073996139.1, WP_084790061.1, WP_073996689.1, WP_073996245.1, WP_084789861.1, WP_073996531.1, WP_073995904.1, WP_073995905.1, WP_073995918.1, WP_073996640.1, WP_073996158.1, WP_073996885.1